Organism: Brevibacterium antiquum. Proteins placed by automatic annotation (unreviewed entries).

Sub-pathway: UDP from UMP (UMPK route)
Step 1 of 1: UMP kinase (EC 2.7.4.22). Genes: pyrH (BANT10_00753, A0A2H1IAG1)
  UMP + ATP = UDP + ADP [RHEA:24400]

Sub-pathway: CTP from UDP
Step 2 of 2: CTP synthase (glutamine hydrolyzing) (EC 6.3.4.2). Genes: pyrG (BANT10_00014, A0A2H1HLH0)
  UTP + L-glutamine + ATP + H2O = CTP + L-glutamate + ADP + phosphate + 2 H(+) [RHEA:26426]
  UTP + NH4(+) + ATP = CTP + ADP + phosphate + 2 H(+) [RHEA:16597]
  L-glutamine + H2O = L-glutamate + NH4(+) [RHEA:15889]

Pathway: CTP biosynthesis via de novo pathway (pyrimidine metabolism) in Brevibacterium antiquum.
